Carbohydrate-active enzymes of one genome, by CAZy family (locus or protein name [GenBank protein]).
Glycoside Hydrolases (GH) in 126 proteins; GlycosylTransferases (GT) in 84 proteins; Polysaccharide Lyases (PL) in 4 proteins; Carbohydrate Esterases (CE) in 5 proteins; Carbohydrate-Binding Modules (CBM) in 25 proteins

GH2 (12): NXY37_05660 [UVQ89278.1]; NXY37_05640 [UVQ89274.1]; NXY37_19480 [UVQ87822.1]; NXY37_08390 [UVQ89751.1]; NXY37_05020 [UVQ89160.1]; NXY37_07460 [UVQ89588.1]; NXY37_12775 [UVQ86634.1]; NXY37_12415 [UVQ86577.1]; NXY37_20115 [UVQ87935.1]; NXY37_08370 [UVQ89747.1]; NXY37_12790 [UVQ86637.1]; NXY37_05865 [UVQ89309.1]
GH2+CBM32 (2): NXY37_13405 [UVQ86743.1]; NXY37_07030 [UVQ89512.1]
GH3 (7): NXY37_02645 (BglX) [UVQ88732.1]; NXY37_22105 [UVQ88277.1]; NXY37_05630 [UVQ89272.1]; NXY37_08410 [UVQ89755.1]; NXY37_05925 (BglX) [UVQ89319.1]; NXY37_06745 [UVQ89460.1]; NXY37_18575 [UVQ87668.1]
GH5 (1): NXY37_07960 [UVQ89676.1]
GH13 (3): NXY37_19745 [UVQ87864.1]; NXY37_19570 (PulA) [UVQ87834.1]; NXY37_15410 [UVQ87106.1]
GH16 (5): NXY37_02485 [UVQ88703.1]; NXY37_12055 [UVQ86511.1]; NXY37_07295 (fragment) [UVQ89558.1]; NXY37_07285 (fragment) [UVQ89556.1]; NXY37_19645 [UVQ87845.1]
GH18 (2): NXY37_11000 [UVQ86323.1]; NXY37_21090 [UVQ88102.1]
GH20 (8): NXY37_07480 [UVQ89591.1]; NXY37_08895 [UVQ89840.1]; NXY37_22090 [UVQ88274.1]; NXY37_19485 [UVQ87823.1]; NXY37_12755 [UVQ86631.1]; NXY37_14595 [UVQ86958.1]; NXY37_12735 [UVQ86628.1]; NXY37_19500 [UVQ87825.1]
GH23 (1): NXY37_19235 [UVQ87780.1]
GH23+CBM50 (1): NXY37_07605 [UVQ89613.1]
GH25 (1): NXY37_18735 [UVQ87697.1]
GH26 (2): NXY37_07990 [UVQ89681.1]; NXY37_07955 [UVQ89675.1]
GH27 (1): NXY37_02760 [UVQ88749.1]
GH27+CBM35 (1): NXY37_05375 [UVQ89227.1]
GH29 (8): NXY37_08150 [UVQ89706.1]; NXY37_20095 [UVQ87931.1]; NXY37_07455 [UVQ89587.1]; NXY37_12685 [UVQ90290.1]; NXY37_20315 [UVQ87970.1]; NXY37_19475 [UVQ87821.1]; NXY37_04470 [UVQ89063.1]; NXY37_08180 [UVQ89712.1]
GH30 (1): NXY37_03580 [UVQ88907.1]
GH31 (2): NXY37_11140 [UVQ86348.1]; NXY37_10080 [UVQ90058.1]
GH31+CBM32 (1): NXY37_09405 [UVQ89935.1]
GH32 (2): NXY37_19970 [UVQ87907.1]; NXY37_04005 [UVQ88981.1]
GH33 (1): NXY37_00485 [UVQ88368.1]
GH35 (2): NXY37_07035 [UVQ89513.1]; NXY37_00960 [UVQ88451.1]
GH35+CBM32 (1): NXY37_00235 [UVQ88325.1]
GH36 (3): NXY37_08145 [UVQ89705.1]; NXY37_05415 [UVQ89233.1]; NXY37_06665 [UVQ89447.1]
GH38 (1): NXY37_05680 [UVQ89282.1]
GH43 (7): NXY37_21865 [UVQ88238.1]; NXY37_05760 [UVQ89295.1]; NXY37_05655 [UVQ89277.1]; NXY37_05705 [UVQ89286.1]; NXY37_05750 [UVQ89293.1]; NXY37_10090 [UVQ90060.1]; NXY37_05625 [UVQ89271.1]
GH43+CBM32 (1): NXY37_02625 [UVQ88728.1]
GH43+CBM91 (1): NXY37_07040 [UVQ89514.1]
GH51+GH120 (1): NXY37_18570 [UVQ87667.1]
GH57 (1): NXY37_08735 [UVQ89812.1]
GH65 (1): NXY37_19820 [UVQ87879.1]
GH73+CBM50+CBM50 (1): NXY37_11585 [UVQ86424.1]
GH76 (2): NXY37_20695 [UVQ88029.1]; NXY37_05635 [UVQ89273.1]
GH78 (1): NXY37_06900 [UVQ89488.1]
GH84 (1): NXY37_00990 [UVQ88454.1]
GH88 (1): NXY37_05880 [UVQ89311.1]
GH92 (7): NXY37_07430 [UVQ89582.1]; NXY37_07555 [UVQ89603.1]; NXY37_20285 [UVQ87965.1]; NXY37_05730 [UVQ89289.1]; NXY37_07550 [UVQ89602.1]; NXY37_12770 [UVQ86633.1]; NXY37_07570 [UVQ89606.1]
GH95 (3): NXY37_07010 [UVQ89508.1]; NXY37_03440 [UVQ88881.1]; NXY37_08385 [UVQ89750.1]
GH97 (3): NXY37_10970 [UVQ86319.1]; NXY37_20645 [UVQ88021.1]; NXY37_00815 [UVQ88424.1]
GH108 (1): NXY37_10190 [UVQ90078.1]
GH109 (2): NXY37_08380 [UVQ89749.1]; NXY37_08480 [UVQ89768.1]
GH110 (2): NXY37_08340 (GlaB) [UVQ89742.1]; NXY37_03430 [UVQ88879.1]
GH115 (1): NXY37_06860 [UVQ89481.1]
GH123 (1): NXY37_02170 [UVQ88650.1]
GH125 (1): NXY37_05735 [UVQ89290.1]
GH127 (1): NXY37_02735 [UVQ88745.1]
GH130 (2): NXY37_11020 [UVQ86327.1]; NXY37_07995 [UVQ89682.1]
GH133 (1): NXY37_08725 [UVQ89810.1]
GH144 (2): NXY37_02630 [UVQ88729.1]; NXY37_05920 [UVQ89318.1]
GH154 (1): NXY37_05860 [UVQ89308.1]
GH159 (1): NXY37_21625 [UVQ88196.1]
GH171 (2): NXY37_06120 [UVQ89354.1]; NXY37_06170 [UVQ89361.1]
GH172 (2): NXY37_03970 [UVQ88976.1]; NXY37_02260 [UVQ88667.1]
GH182 (1): NXY37_03755 [UVQ88940.1]
GHnc (1): NXY37_16660 [UVQ87321.1]
GT1 (1): NXY37_19120 [UVQ87759.1]
GT2 (30): NXY37_13990 [UVQ86853.1]; NXY37_06150 [UVQ89358.1]; NXY37_09190 [UVQ89897.1]; NXY37_00330 [UVQ88338.1]; NXY37_16940 [UVQ87371.1]; NXY37_04320 [UVQ89037.1]; NXY37_01085 (fragment) [UVQ88471.1]; NXY37_13995 [UVQ86854.1]; NXY37_11335 (fragment) [UVQ86383.1]; NXY37_21245 [UVQ88131.1]; NXY37_17950 [UVQ87554.1]; NXY37_13175 [UVQ86705.1]; NXY37_06405 [UVQ90260.1]; NXY37_11310 [UVQ86378.1]; NXY37_11865 [UVQ86474.1]; NXY37_00045 [UVQ88290.1]; NXY37_09770 [UVQ90002.1]; NXY37_11880 [UVQ86477.1]; NXY37_21280 (fragment) [UVQ88138.1]; NXY37_09205 [UVQ89900.1]; NXY37_13180 [UVQ86706.1]; NXY37_20410 [UVQ87984.1]; NXY37_03860 [UVQ88960.1]; NXY37_13980 [UVQ86851.1]; NXY37_05175 [UVQ89189.1]; NXY37_18885 [UVQ87720.1]; NXY37_17985 [UVQ87561.1]; NXY37_16950 [UVQ87373.1]; NXY37_01080 (fragment) [UVQ88470.1]; NXY37_05170 [UVQ89188.1]
GT3 (1): NXY37_17660 [UVQ87508.1]
GT4 (28): NXY37_09210 (fragment) [UVQ89901.1]; NXY37_01155 [UVQ88483.1]; NXY37_16930 [UVQ87369.1]; NXY37_07850 (fragment) [UVQ89657.1]; NXY37_09235 [UVQ89906.1]; NXY37_03855 [UVQ88959.1]; NXY37_03825 [UVQ88953.1]; NXY37_02815 [UVQ88760.1]; NXY37_11885 (fragment) [UVQ86478.1]; NXY37_17975 (fragment) [UVQ87559.1]; NXY37_13210 [UVQ86712.1]; NXY37_07880 [UVQ89662.1]; NXY37_18000 [UVQ87563.1]; NXY37_11895 [UVQ86480.1]; NXY37_11890 (fragment) [UVQ86479.1]; NXY37_08730 [UVQ89811.1]; NXY37_13960 [UVQ86847.1]; NXY37_11330 [UVQ86382.1]; NXY37_20275 [UVQ87963.1]; NXY37_07840 (fragment) [UVQ89655.1]; NXY37_04355 (fragment) [UVQ89044.1]; NXY37_03835 [UVQ88955.1]; NXY37_18005 (fragment) [UVQ87564.1]; NXY37_13190 [UVQ86708.1]; NXY37_18010 [UVQ90318.1]; NXY37_16925 [UVQ87368.1]; NXY37_21270 [UVQ88136.1]; NXY37_13965 [UVQ86848.1]
GT5 (1): NXY37_08745 (fragment) [UVQ89814.1]
GT8 (3): NXY37_21275 [UVQ88137.1]; NXY37_05155 [UVQ89185.1]; NXY37_02820 [UVQ88761.1]
GT10 (1): NXY37_01090 [UVQ88472.1]
GT11 (1): NXY37_13160 [UVQ86702.1]
GT19 (1): NXY37_07630 (LpxB) [UVQ89618.1]
GT26 (1): NXY37_18015 [UVQ87565.1]
GT28 (1): NXY37_05515 (MurG) [UVQ89251.1]
GT30 (1): NXY37_02150 [UVQ88647.1]
GT35 (1): NXY37_17655 [UVQ87507.1]
GT51 (4): NXY37_15030 [UVQ87035.1]; NXY37_06650 [UVQ89444.1]; NXY37_11220 (PbpC) [UVQ86362.1]; NXY37_13465 (MtgA) [UVQ86755.1]
GT119 (2): NXY37_05520 [UVQ89252.1]; NXY37_01575 (RodA) [UVQ88548.1]
GTnc (7): NXY37_00385 (PseG) [UVQ88349.1]; NXY37_21250 [UVQ88132.1]; NXY37_12080 [UVQ86515.1]; NXY37_03830 [UVQ88954.1]; NXY37_09185 (fragment) [UVQ89896.1]; NXY37_09200 [UVQ89899.1]; NXY37_04360 [UVQ89045.1]
PL8 (1): NXY37_12060 [UVQ86512.1]
PL12 (2): NXY37_07875 (fragment) [UVQ89661.1]; NXY37_07870 (fragment) [UVQ89660.1]
PL33 (1): NXY37_05885 [UVQ89312.1]
CE4 (1): NXY37_04680 [UVQ89100.1]
CE9 (1): NXY37_17725 (NagA) [UVQ87515.1]
CE11 (1): NXY37_08260 [UVQ89727.1]
CE20 (2): NXY37_20650 [UVQ88022.1]; NXY37_12745 [UVQ86630.1]
CBM6 (2): NXY37_05755 [UVQ89294.1]; NXY37_07950 [UVQ89674.1]
CBM20+CBM20+GH77 (1): NXY37_00020 [UVQ88285.1]
CBM32 (3): NXY37_07450 [UVQ89586.1]; NXY37_21935 [UVQ88250.1]; NXY37_18750 [UVQ87699.1]
CBM50 (2): NXY37_00635 [UVQ88396.1]; NXY37_16115 [UVQ87228.1]
CBM50+CBM50+CBM50 (1): NXY37_17130 [UVQ87407.1]
CBM62 (1): NXY37_04560 [UVQ89077.1]
CBM93+GH33 (1): NXY37_12730 [UVQ86627.1]
CBM98+CBM48+GH13 (1): NXY37_19790 [UVQ87873.1]
CBMnc (3): NXY37_06325 [UVQ89389.1]; NXY37_18760 [UVQ87701.1]; NXY37_19025 [UVQ90327.1]

Together, these records describe Bacteroides fragilis BFG-481.